Cytoskeleton organisation > microtubular network > microtubule Tubulin heterodimer formation > Augmin gamma-Tubulin Ring Complex recruiting complex > component AUG5
Elaeis guineensis, MapMan bin assignment (PLAZA 5.0)

Identifier: 20.1.2.2.5
Parent bin: Cytoskeleton organisation > microtubular network > microtubule Tubulin heterodimer formation > Augmin gamma-Tubulin Ring Complex recruiting complex

Genes assigned to this bin (1):
- p5.00_sc00037_p0165
